# Porphyrin metabolism - Staphylococcus pettenkoferi
KEGG pathway spet00860
Organism: Staphylococcus pettenkoferi (Prokaryotes > Bacteria > Bacilli > Staphylococcus)
Genes are placed on KEGG's reference pathway by orthology. The organism may not use every step.
Class: Metabolism > Metabolism of cofactors and vitamins

Porphyrins are a group of chemical compounds with the backbone ring structure consisting of four linked pyrrole units. Metal complexes of porphyrins, as well as those of corrinoids with the one-carbon shorter ring structure, play important biological roles. They include iron-containing heme, magnesium-containing chlorophyll, nickel-containing coenzyme F430 and cobalt-containing cobamide (such as vitamin B12 coenzyme) as shown in this map.

Heme biosynthesis, bacteria, glutamyl-tRNA => coproporphyrin III => heme (module M00926, complete in this genome):
1. L-Glutamyl-tRNA(Glu) => (S)-4-Amino-5-oxopentanoate. L-Glutamyl-tRNA(Glu) + NADPH + H+ <=> (S)-4-Amino-5-oxopentanoate + tRNA(Glu) + NADP+ (R04109, EC 1.2.1.70). Catalysed by glutamyl-tRNA reductase: CEP67_02830.
2. (S)-4-Amino-5-oxopentanoate => 5-Aminolevulinate. 5-Aminolevulinate <=> (S)-4-Amino-5-oxopentanoate (R02272, EC 5.4.3.8). Catalysed by glutamate-1-semialdehyde 2,1-aminomutase: hemL (CEP67_02805), CEP67_03755.
3. 5-Aminolevulinate => Porphobilinogen. 2 5-Aminolevulinate <=> Porphobilinogen + 2 H2O (R00036, EC 4.2.1.24). Catalysed by porphobilinogen synthase: CEP67_02810.
4. Porphobilinogen => Hydroxymethylbilane. 4 Porphobilinogen + H2O <=> Hydroxymethylbilane + 4 Ammonia (R00084, EC 2.5.1.61). Catalysed by hydroxymethylbilane synthase: CEP67_02820.
5. Hydroxymethylbilane => Uroporphyrinogen III. Hydroxymethylbilane <=> Uroporphyrinogen III + H2O (R03165, EC 4.2.1.75). Catalysed by uroporphyrinogen-III synthase: CEP67_02815.
6. Uroporphyrinogen III => Coproporphyrinogen III. Uroporphyrinogen III <=> Coproporphyrinogen III + 4 CO2 (R03197, EC 4.1.1.37). Catalysed by uroporphyrinogen decarboxylase: CEP67_03465.
7. Coproporphyrinogen III => Coproporphyrin III. Coproporphyrinogen III + 3 Oxygen <=> Coproporphyrin III + 3 Hydrogen peroxide (R04178, EC 1.3.3.15). Catalysed by protoporphyrinogen/coproporphyrinogen III oxidase: CEP67_03455.
8. Coproporphyrin III => Fe-coproporphyrin III. Fe-coproporphyrin III + 2 H+ <=> Coproporphyrin III + Fe2+ (R11329, EC 4.99.1.9). Catalysed by protoporphyrin/coproporphyrin ferrochelatase: hemH (CEP67_03460).
9. Fe-coproporphyrin III => Heme. Fe-coproporphyrin III + 2 Hydrogen peroxide <=> Heme + 2 CO2 + 4 H2O (R11522, EC 1.3.98.5). Catalysed by hydrogen peroxide-dependent heme synthase: CEP67_09940.

Heme biosynthesis, plants and bacteria, glutamate => heme (module M00121, partly present):
1. L-Glutamate => L-Glutamyl-tRNA(Glu). Reaction R05578. No gene is listed for this step.
2. L-Glutamyl-tRNA(Glu) => (S)-4-Amino-5-oxopentanoate. Reaction R04109 (CEP67_02830), as in step 1 of module M00926.
3. (S)-4-Amino-5-oxopentanoate => 5-Aminolevulinate. Reaction R02272 (hemL, CEP67_03755), as in step 2 of module M00926.
4. 5-Aminolevulinate => Porphobilinogen. Reaction R00036 (CEP67_02810), as in step 3 of module M00926.
5. Porphobilinogen => Hydroxymethylbilane. Reaction R00084 (CEP67_02820), as in step 4 of module M00926.
6. Hydroxymethylbilane => Uroporphyrinogen III. Reaction R03165 (CEP67_02815), as in step 5 of module M00926.
7. Uroporphyrinogen III => Coproporphyrinogen III. Reaction R03197 (CEP67_03465), as in step 6 of module M00926.
8. Coproporphyrinogen III => Protoporphyrinogen IX. Reaction R03220 or R06895. No gene is listed for this step.
9. Protoporphyrinogen IX => Protoporphyrin. Protoporphyrinogen IX + 3 Oxygen <=> Protoporphyrin + 3 Hydrogen peroxide (R03222, EC 1.3.3.4). Catalysed by protoporphyrinogen/coproporphyrinogen III oxidase: CEP67_03455.
10. Protoporphyrin => Heme. Protoporphyrin + Fe2+ <=> Heme + 2 H+ (R00310, EC 4.98.1.1). Catalysed by protoporphyrin/coproporphyrin ferrochelatase: hemH.

Siroheme biosynthesis, glutamyl-tRNA => siroheme (module M00846, partly present):
1. L-Glutamyl-tRNA(Glu) => (S)-4-Amino-5-oxopentanoate. Reaction R04109 (CEP67_02830), as in step 1 of module M00926.
2. (S)-4-Amino-5-oxopentanoate => 5-Aminolevulinate. Reaction R02272 (hemL, CEP67_03755), as in step 2 of module M00926.
3. 5-Aminolevulinate => Porphobilinogen. Reaction R00036 (CEP67_02810), as in step 3 of module M00926.
4. Porphobilinogen => Hydroxymethylbilane. Reaction R00084 (CEP67_02820), as in step 4 of module M00926.
5. Hydroxymethylbilane => Uroporphyrinogen III. Reaction R03165 (CEP67_02815), as in step 5 of module M00926.
6. Uroporphyrinogen III => Precorrin 2. 2 S-Adenosyl-L-methionine + Uroporphyrinogen III <=> 2 S-Adenosyl-L-homocysteine + Precorrin 2 (R03194, EC 2.1.1.107). Catalysed by uroporphyrin-III C-methyltransferase: cobA (CEP67_06035), cobA (CEP67_07505).
7. Precorrin 2 => Sirohydrochlorin. Precorrin 2 + NAD+ <=> Sirohydrochlorin + NADH + H+ (R03947, EC 1.3.1.76). Catalysed by precorrin-2 dehydrogenase: CEP67_07500.
8. Sirohydrochlorin => Siroheme. Reaction R02864. No gene is listed for this step.

Further reactions:
* Sirohydrochlorin => Cobalt-sirohydrochlorin. Sirohydrochlorin + Cobalt ion <=> Cobalt-sirohydrochlorin + 2 H+ (R05807, EC 4.99.1.3). Catalysed by sirohydrochlorin cobaltochelatase: CEP67_06050.
* Uroporphyrinogen I => Coproporphyrinogen I. Uroporphyrinogen I <=> Coproporphyrinogen I + 4 CO2 (R04972, EC 4.1.1.37). Catalysed by uroporphyrinogen decarboxylase: CEP67_03465.
* Heme => Heme O. Heme + H2O + trans,trans-Farnesyl diphosphate <=> Heme O + Diphosphate (R07411, EC 2.5.1.141). Catalysed by heme o synthase: CEP67_00415.
* Heme O => Heme A. Heme O + H2O + 2 Acceptor <=> Heme A + 2 Reduced acceptor (R07412, EC 1.17.99.9). Catalysed by heme a synthase: CEP67_00410.
* Heme => 5-Oxo-delta-bilirubin + Fe2+. Heme + 5 Reduced acceptor + 4 Oxygen <=> 5-Oxo-delta-bilirubin + Fe2+ + Formaldehyde + 5 Acceptor + 4 H2O (R10468, EC 1.14.99.48). Catalysed by heme oxygenase (staphylobilin-producing): CEP67_04900, CEP67_09800.

Modules complete in this genome:
* Heme biosynthesis, bacteria, glutamyl-tRNA => coproporphyrin III => heme (M00926)
